Pathway: Lipoic acid metabolism - Citrobacter farmeri
KEGG pathway cfar00785
Organism: Citrobacter farmeri (Prokaryotes > Bacteria > Enterobacteria > Citrobacter)
Derived from the reference map by orthology, which does not show that the pathway is active here.
Class: Metabolism > Metabolism of cofactors and vitamins

Pyruvate oxidation, pyruvate => acetyl-CoA (module M00307, complete in this genome)
1. Pyruvate + Thiamin diphosphate => 2-(alpha-Hydroxyethyl)thiamine diphosphate. Pyruvate + Thiamin diphosphate <=> 2-(alpha-Hydroxyethyl)thiamine diphosphate + CO2 (R00014, EC 1.2.4.1). Catalysed by pyruvate dehydrogenase E1 component: aceE (CI104_05010).
2. 2-(alpha-Hydroxyethyl)thiamine diphosphate + Enzyme N6-(lipoyl)lysine <=> [Dihydrolipoyllysine-residue acetyltransferase] S-acetyldihydrolipoyllysine + Thiamin diphosphate (R03270, EC 1.2.4.1). Catalysed by pyruvate dehydrogenase E1 component: aceE.
3. [Dihydrolipoyllysine-residue acetyltransferase] S-acetyldihydrolipoyllysine => Acetyl-CoA + Enzyme N6-(dihydrolipoyl)lysine. Acetyl-CoA + Enzyme N6-(dihydrolipoyl)lysine <=> CoA + [Dihydrolipoyllysine-residue acetyltransferase] S-acetyldihydrolipoyllysine (R02569, EC 2.3.1.12). Catalysed by pyruvate dehydrogenase E2 component (dihydrolipoyllysine-residue acetyltransferase): aceF (CI104_05015).
* Alternative to steps 1-3: Pyruvate => Acetyl-CoA. Pyruvate + CoA + NAD+ <=> Acetyl-CoA + CO2 + NADH + H+ (R00209, EC 1.2.1.104). Catalysed by pyruvate dehydrogenase E1 component: aceE; dihydrolipoyl dehydrogenase: lpdA (CI104_05020); pyruvate dehydrogenase E2 component (dihydrolipoyllysine-residue acetyltransferase): aceF. Alternatively: 2 Reduced ferredoxin + Acetyl-CoA + CO2 + 2 H+ <=> 2 Oxidized ferredoxin + Pyruvate + CoA (R01196, EC 1.2.7.1). Catalysed by pyruvate-ferredoxin/flavodoxin oxidoreductase: nifJ (CI104_13725). Alternatively: Pyruvate + CoA + Oxidized flavodoxin <=> Acetyl-CoA + CO2 + Reduced flavodoxin (R10866, EC 1.2.8.1). Catalysed by pyruvate-ferredoxin/flavodoxin oxidoreductase: nifJ.
4. Enzyme N6-(dihydrolipoyl)lysine <=> Enzyme N6-(lipoyl)lysine. Enzyme N6-(dihydrolipoyl)lysine + NAD+ <=> Enzyme N6-(lipoyl)lysine + NADH + H+ (R07618, EC 1.8.1.4). Catalysed by dihydrolipoyl dehydrogenase: lpdA.

Lipoic acid biosynthesis, plants and bacteria, octanoyl-ACP => dihydrolipoyl-E2/H (module M00881, complete in this genome)
1. Octanoyl-[acp] => [Lipoyl-carrier protein E2]-N6-octanoyl-L-lysine. Octanoyl-[acp] + Lipoyl-carrier protein E2 <=> [Lipoyl-carrier protein E2]-N6-octanoyl-L-lysine + Acyl-carrier protein (R12427, EC 2.3.1.181). Catalysed by lipoyl(octanoyl) transferase: CI104_07505.
2. [Lipoyl-carrier protein E2]-N6-octanoyl-L-lysine => Enzyme N6-(dihydrolipoyl)lysine. [Lipoyl-carrier protein E2]-N6-octanoyl-L-lysine + [Fe-S] cluster scaffold protein carrying a [4Fe-4S]2+ cluster + 2 S-Adenosyl-L-methionine + 2 Reduced [2Fe-2S] ferredoxin + 8 H+ <=> Enzyme N6-(dihydrolipoyl)lysine + [Fe-S] cluster scaffold protein + 2 Hydrogen sulfide + 4 Fe2+ + 2 L-Methionine + 2 5'-Deoxyadenosine + 2 Oxidized [2Fe-2S] ferredoxin (R12423, EC 2.8.1.8). Catalysed by lipoyl synthase: lipA (CI104_07495).
3. From the substrate of step 1: Octanoyl-[acp] => [Glycine cleavage system H]-N6-octanoyl-L-lysine. Octanoyl-[acp] + Glycine cleavage system H <=> [Glycine cleavage system H]-N6-octanoyl-L-lysine + Acyl-carrier protein (R12428, EC 2.3.1.181). Catalysed by lipoyl(octanoyl) transferase: CI104_07505.
4. [Glycine cleavage system H]-N6-octanoyl-L-lysine => Dihydrolipoylprotein. [Glycine cleavage system H]-N6-octanoyl-L-lysine + [Fe-S] cluster scaffold protein carrying a [4Fe-4S]2+ cluster + 2 S-Adenosyl-L-methionine + 2 Reduced [2Fe-2S] ferredoxin + 8 H+ <=> Dihydrolipoylprotein + [Fe-S] cluster scaffold protein + 2 Hydrogen sulfide + 4 Fe2+ + 2 L-Methionine + 2 5'-Deoxyadenosine + 2 Oxidized [2Fe-2S] ferredoxin (R12424, EC 2.8.1.8). Catalysed by lipoyl synthase: lipA.

Glycine cleavage system (module M00621, complete in this genome)
1. Glycine + Lipoylprotein <=> [Protein]-S8-aminomethyldihydrolipoyllysine + CO2 (R03425, EC 1.4.4.2). Catalysed by glycine cleavage system P protein (glycine dehydrogenase): CI104_21065.
2. [Protein]-S8-aminomethyldihydrolipoyllysine + Tetrahydrofolate <=> Dihydrolipoylprotein + 5,10-Methylenetetrahydrofolate + Ammonia (R04125, EC 2.1.2.10). Catalysed by glycine cleavage system T protein (aminomethyltransferase): gcvT (CI104_21075).
3. Dihydrolipoylprotein <=> Lipoylprotein. Dihydrolipoylprotein + NAD+ <=> Lipoylprotein + NADH + H+ (R03815, EC 1.8.1.4). Catalysed by dihydrolipoyl dehydrogenase: lpdA.
4. From the substrate of step 2: Glycine + Tetrahydrofolate => Ammonia + 5,10-Methylenetetrahydrofolate. Glycine + Tetrahydrofolate + NAD+ <=> 5,10-Methylenetetrahydrofolate + Ammonia + CO2 + NADH + H+ (R01221, EC 1.4.1.27). Catalysed by glycine cleavage system P protein (glycine dehydrogenase): CI104_21065; dihydrolipoyl dehydrogenase: lpdA; glycine cleavage system T protein (aminomethyltransferase): gcvT; glycine cleavage system H protein: gcvH (CI104_21070).

Further reactions
* 2-Oxoglutarate + Thiamin diphosphate => 3-Carboxy-1-hydroxypropyl-ThPP. 2-Oxoglutarate + Thiamin diphosphate <=> 3-Carboxy-1-hydroxypropyl-ThPP + CO2 (R00621, EC 1.2.4.2). Catalysed by 2-oxoglutarate dehydrogenase E1 component: sucA (CI104_07910).
* 3-Carboxy-1-hydroxypropyl-ThPP + Enzyme N6-(lipoyl)lysine <=> [Dihydrolipoyllysine-residue succinyltransferase] S-succinyldihydrolipoyllysine + Thiamin diphosphate (R03316, EC 1.2.4.2). Catalysed by 2-oxoglutarate dehydrogenase E1 component: sucA.
* [Dihydrolipoyllysine-residue succinyltransferase] S-glutaryldihydrolipoyllysine => Enzyme N6-(dihydrolipoyl)lysine + Glutaryl-CoA. Glutaryl-CoA + Enzyme N6-(dihydrolipoyl)lysine <=> CoA + [Dihydrolipoyllysine-residue succinyltransferase] S-glutaryldihydrolipoyllysine (R02571, EC 2.3.1.61). Catalysed by 2-oxoglutarate dehydrogenase E2 component (dihydrolipoamide succinyltransferase): CI104_07915.
* [Dihydrolipoyllysine-residue succinyltransferase] S-succinyldihydrolipoyllysine => Succinyl-CoA + Enzyme N6-(dihydrolipoyl)lysine. Succinyl-CoA + Enzyme N6-(dihydrolipoyl)lysine <=> CoA + [Dihydrolipoyllysine-residue succinyltransferase] S-succinyldihydrolipoyllysine (R02570, EC 2.3.1.61). Catalysed by 2-oxoglutarate dehydrogenase E2 component (dihydrolipoamide succinyltransferase): CI104_07915.
* (R)-Lipoate => Lipoyl-AMP. ATP + (R)-Lipoate <=> Diphosphate + Lipoyl-AMP (R07770, EC 6.3.1.20). Catalysed by lipoate---protein ligase: lplA (CI104_21160).
* Octanoic acid => [Lipoyl-carrier protein E2]-N6-octanoyl-L-lysine. ATP + Octanoic acid + Lipoyl-carrier protein E2 <=> [Lipoyl-carrier protein E2]-N6-octanoyl-L-lysine + AMP + Diphosphate (R12429, EC 6.3.1.20). Catalysed by lipoate---protein ligase: lplA.
* (R)-Lipoate => Lipoylprotein. ATP + (R)-Lipoate + Glycine cleavage system H <=> Lipoylprotein + AMP + Diphosphate (R12433, EC 6.3.1.20). Catalysed by lipoate---protein ligase: lplA.
* Dihydrolipoate => Dihydrolipoyl-AMP. ATP + Dihydrolipoate <=> Dihydrolipoyl-AMP + Diphosphate (R12434). Catalysed by lipoate---protein ligase: lplA.
* (R)-Lipoate => Enzyme N6-(lipoyl)lysine. ATP + (R)-Lipoate + Lipoyl-carrier protein E2 <=> Enzyme N6-(lipoyl)lysine + AMP + Diphosphate (R12449, EC 6.3.1.20). Catalysed by lipoate---protein ligase: lplA.

Modules complete in this genome
* Glycine cleavage system (M00621)
* Pyruvate oxidation, pyruvate => acetyl-CoA (M00307)
* Lipoic acid biosynthesis, plants and bacteria, octanoyl-ACP => dihydrolipoyl-E2/H (M00881)
